Organism: Streptomyces tsukubensis. Proteins placed by automatic annotation (unreviewed entries).

Member: trehalose-phosphatase (EC 3.1.3.12). Genes: B1H18_15300 (A0A1V4A9E9)
  alpha,alpha-trehalose 6-phosphate + H2O = alpha,alpha-trehalose + phosphate [RHEA:23420]
Other members. Genes: B1H18_12040 (A0A1V4AAT5)

Pathway: trehalose biosynthesis (glycan biosynthesis) in Streptomyces tsukubensis.
